One subsystem of KBase model GCF_000953015.1, a genome-scale metabolic model of Candidatus Methylopumilus turicensis: 5 reactions and 6 genes.
The model file names no subsystems; reactions are grouped by the subsystem or pathway that their identifiers have in BiGG, VMH, KEGG or MetaCyc, so a group may be only a fragment of its pathway.

- S-Adenosyl-L-methionine + S + Dethiobiotin -> L-Methionine + H+ + BIOT + 5'-Deoxyadenosine in the cytosol. Biotin synthase (EC 2.8.1.6), encoded by BN1209_RS01930.
- NADH + H+ + 2-C-methyl-D-erythritol2-4-cyclodiphosphate -> H2O + NAD + 1-Hydroxy-2-methyl-2-butenyl 4-diphosphate in the cytosol. 2C-methyl-D-erythritol 2,4 cyclodiphosphate dehydratase, encoded by BN1209_RS04020.
- ATP + L-Tyrosine + L-Cysteine + 1-deoxy-D-xylulose5-phosphate -> H2O + CO2 + PPi + AMP + L-Alanine + 2 H+ + 4-Methyl-5--2-phosphoethyl-thiazole + 4-Hydroxy-benzylalcohol in the cytosol. thiazole phosphate synthesis, encoded by BN1209_RS00335 and BN1209_RS08650 and BN1209_RS08655 and BN1209_RS02585.
- H2O + NAD + AIR -> NADH + 2 Formate + 4 H+ + 4-Amino-5-phosphomethyl-2-methylpyrimidine in the cytosol. 4-amino-2-methyl-5-phosphomethylpyrimidine synthetase, no gene assigned.
- S-Adenosyl-L-methionine + 2-Demethylmenaquinone 8 -> S-Adenosyl-homocysteine + H+ + Menaquinone 8 in the cytosol. S-adenosylmethione:2-demethylmenaquinone methyltransferase, no gene assigned.

Subsystem: Cofactor and Prosthetic Group Biosynthesis